A KEGG organism pathway
Organism: Mycobacterium simiae (Prokaryotes > Bacteria > Actinomycetota > Mycobacterium)
Derived from the reference map by orthology, which does not show that the pathway is active here.

Reaction sequence 1
1. Pyruvate + Thiamin diphosphate => 2-(alpha-Hydroxyethyl)thiamine diphosphate. Pyruvate + Thiamin diphosphate <=> 2-(alpha-Hydroxyethyl)thiamine diphosphate + CO2 (R00014, EC 1.2.4.1). Catalysed by pyruvate dehydrogenase E1 component: MSIM_07830, aceE (MSIM_45200).
2. 2-(alpha-Hydroxyethyl)thiamine diphosphate + Enzyme N6-(lipoyl)lysine <=> [Dihydrolipoyllysine-residue acetyltransferase] S-acetyldihydrolipoyllysine + Thiamin diphosphate (R03270, EC 1.2.4.1). Catalysed by pyruvate dehydrogenase E1 component: MSIM_07830, aceE.
3. [Dihydrolipoyllysine-residue acetyltransferase] S-acetyldihydrolipoyllysine => Acetyl-CoA + Enzyme N6-(dihydrolipoyl)lysine. Acetyl-CoA + Enzyme N6-(dihydrolipoyl)lysine <=> CoA + [Dihydrolipoyllysine-residue acetyltransferase] S-acetyldihydrolipoyllysine (R02569, EC 2.3.1.12). Catalysed by pyruvate dehydrogenase E2 component (dihydrolipoyllysine-residue acetyltransferase): MSIM_45660.
- Alternative to steps 1-3: Pyruvate => Acetyl-CoA. Pyruvate + CoA + NAD+ <=> Acetyl-CoA + CO2 + NADH + H+ (R00209, EC 1.2.1.104). Catalysed by pyruvate dehydrogenase E1 component: MSIM_07830, aceE; dihydrolipoyl dehydrogenase: lpdC (MSIM_17890); pyruvate dehydrogenase E2 component (dihydrolipoyllysine-residue acetyltransferase): MSIM_45660.
4. Enzyme N6-(dihydrolipoyl)lysine <=> Enzyme N6-(lipoyl)lysine. Enzyme N6-(dihydrolipoyl)lysine + NAD+ <=> Enzyme N6-(lipoyl)lysine + NADH + H+ (R07618, EC 1.8.1.4). Catalysed by dihydrolipoyl dehydrogenase: lpdC.

Reaction sequence 2
1. Octanoyl-[acp] => [Lipoyl-carrier protein E2]-N6-octanoyl-L-lysine. Octanoyl-[acp] + Lipoyl-carrier protein E2 <=> [Lipoyl-carrier protein E2]-N6-octanoyl-L-lysine + Acyl-carrier protein (R12427, EC 2.3.1.181). Catalysed by lipoyl(octanoyl) transferase: lipB (MSIM_45640).
2. [Lipoyl-carrier protein E2]-N6-octanoyl-L-lysine => Enzyme N6-(dihydrolipoyl)lysine. [Lipoyl-carrier protein E2]-N6-octanoyl-L-lysine + [Fe-S] cluster scaffold protein carrying a [4Fe-4S]2+ cluster + 2 S-Adenosyl-L-methionine + 2 Reduced [2Fe-2S] ferredoxin + 8 H+ <=> Enzyme N6-(dihydrolipoyl)lysine + [Fe-S] cluster scaffold protein + 2 Hydrogen sulfide + 4 Fe2+ + 2 L-Methionine + 2 5'-Deoxyadenosine + 2 Oxidized [2Fe-2S] ferredoxin (R12423, EC 2.8.1.8). Catalysed by lipoyl synthase: lipA (MSIM_45630).
3. From the substrate of step 1: Octanoyl-[acp] => [Glycine cleavage system H]-N6-octanoyl-L-lysine. Octanoyl-[acp] + Glycine cleavage system H <=> [Glycine cleavage system H]-N6-octanoyl-L-lysine + Acyl-carrier protein (R12428, EC 2.3.1.181). Catalysed by lipoyl(octanoyl) transferase: lipB.
4. [Glycine cleavage system H]-N6-octanoyl-L-lysine => Dihydrolipoylprotein. [Glycine cleavage system H]-N6-octanoyl-L-lysine + [Fe-S] cluster scaffold protein carrying a [4Fe-4S]2+ cluster + 2 S-Adenosyl-L-methionine + 2 Reduced [2Fe-2S] ferredoxin + 8 H+ <=> Dihydrolipoylprotein + [Fe-S] cluster scaffold protein + 2 Hydrogen sulfide + 4 Fe2+ + 2 L-Methionine + 2 5'-Deoxyadenosine + 2 Oxidized [2Fe-2S] ferredoxin (R12424, EC 2.8.1.8). Catalysed by lipoyl synthase: lipA.

Reaction sequence 3
1. Glycine + Lipoylprotein <=> [Protein]-S8-aminomethyldihydrolipoyllysine + CO2 (R03425, EC 1.4.4.2). Catalysed by glycine cleavage system P protein (glycine dehydrogenase): gcvP (MSIM_51750).
2. [Protein]-S8-aminomethyldihydrolipoyllysine + Tetrahydrofolate <=> Dihydrolipoylprotein + 5,10-Methylenetetrahydrofolate + Ammonia (R04125, EC 2.1.2.10). Catalysed by glycine cleavage system T protein (aminomethyltransferase): gcvT (MSIM_45730).
3. Dihydrolipoylprotein <=> Lipoylprotein. Dihydrolipoylprotein + NAD+ <=> Lipoylprotein + NADH + H+ (R03815, EC 1.8.1.4). Catalysed by dihydrolipoyl dehydrogenase: lpdC.
4. From the substrate of step 2: Glycine + Tetrahydrofolate => Ammonia + 5,10-Methylenetetrahydrofolate. Glycine + Tetrahydrofolate + NAD+ <=> 5,10-Methylenetetrahydrofolate + Ammonia + CO2 + NADH + H+ (R01221, EC 1.4.1.27). Catalysed by glycine cleavage system P protein (glycine dehydrogenase): gcvP; dihydrolipoyl dehydrogenase: lpdC; glycine cleavage system T protein (aminomethyltransferase): gcvT; glycine cleavage system H protein: gcvH_1 (MSIM_46520), gcvH_2 (MSIM_51810).

Further reactions
- 2-Oxoglutarate + Thiamin diphosphate => 3-Carboxy-1-hydroxypropyl-ThPP. 2-Oxoglutarate + Thiamin diphosphate <=> 3-Carboxy-1-hydroxypropyl-ThPP + CO2 (R00621, EC 1.2.4.2). Catalysed by multifunctional 2-oxoglutarate metabolism enzyme: kgd (MSIM_38900).
- 3-Carboxy-1-hydroxypropyl-ThPP + Enzyme N6-(lipoyl)lysine <=> [Dihydrolipoyllysine-residue succinyltransferase] S-succinyldihydrolipoyllysine + Thiamin diphosphate (R03316, EC 1.2.4.2). Catalysed by multifunctional 2-oxoglutarate metabolism enzyme: kgd.
- Links Thiamin diphosphate + 3-Methyl-2-oxobutanoic acid and 2-Methyl-1-hydroxypropyl-ThPP. 3-Methyl-2-oxobutanoic acid + Thiamin diphosphate <=> 2-Methyl-1-hydroxypropyl-ThPP + CO2 (R07599, EC 1.2.4.4). Catalysed by 2-oxoisovalerate dehydrogenase E1 component: bkdA (MSIM_34130).
- Links 2-Methyl-1-hydroxypropyl-ThPP + Enzyme N6-(lipoyl)lysine and Thiamin diphosphate + [Dihydrolipoyllysine-residue (2-methylpropanoyl)transferase] S-(2-methylpropanoyl)dihydrolipoyllysine. 2-Methyl-1-hydroxypropyl-ThPP + Enzyme N6-(lipoyl)lysine <=> [Dihydrolipoyllysine-residue (2-methylpropanoyl)transferase] S-(2-methylpropanoyl)dihydrolipoyllysine + Thiamin diphosphate (R07600, EC 1.2.4.4). Catalysed by 2-oxoisovalerate dehydrogenase E1 component: bkdA.
- Links Thiamin diphosphate + 4-Methyl-2-oxopentanoate and 3-Methyl-1-hydroxybutyl-ThPP. 4-Methyl-2-oxopentanoate + Thiamin diphosphate <=> 3-Methyl-1-hydroxybutyl-ThPP + CO2 (R07601, EC 1.2.4.4). Catalysed by 2-oxoisovalerate dehydrogenase E1 component: bkdA.
- Links 3-Methyl-1-hydroxybutyl-ThPP + Enzyme N6-(lipoyl)lysine and Thiamin diphosphate + [Dihydrolipoyllysine-residue (2-methylpropanoyl)transferase] S-(3-methylbutanoyl)dihydrolipoyllysine. 3-Methyl-1-hydroxybutyl-ThPP + Enzyme N6-(lipoyl)lysine <=> [Dihydrolipoyllysine-residue (2-methylpropanoyl)transferase] S-(3-methylbutanoyl)dihydrolipoyllysine + Thiamin diphosphate (R07602, EC 1.2.4.4). Catalysed by 2-oxoisovalerate dehydrogenase E1 component: bkdA.
- Links Thiamin diphosphate + (S)-3-Methyl-2-oxopentanoic acid and 2-Methyl-1-hydroxybutyl-ThPP. (S)-3-Methyl-2-oxopentanoic acid + Thiamin diphosphate <=> 2-Methyl-1-hydroxybutyl-ThPP + CO2 (R07603, EC 1.2.4.4). Catalysed by 2-oxoisovalerate dehydrogenase E1 component: bkdA.
- Links 2-Methyl-1-hydroxybutyl-ThPP + Enzyme N6-(lipoyl)lysine and Thiamin diphosphate + [Dihydrolipoyllysine-residue (2-methylpropanoyl)transferase] S-(2-methylbutanoyl)dihydrolipoyllysine. 2-Methyl-1-hydroxybutyl-ThPP + Enzyme N6-(lipoyl)lysine <=> [Dihydrolipoyllysine-residue (2-methylpropanoyl)transferase] S-(2-methylbutanoyl)dihydrolipoyllysine + Thiamin diphosphate (R07604, EC 1.2.4.4). Catalysed by 2-oxoisovalerate dehydrogenase E1 component: bkdA.
- [Dihydrolipoyllysine-residue succinyltransferase] S-succinyldihydrolipoyllysine => Succinyl-CoA + Enzyme N6-(dihydrolipoyl)lysine. Succinyl-CoA + Enzyme N6-(dihydrolipoyl)lysine <=> CoA + [Dihydrolipoyllysine-residue succinyltransferase] S-succinyldihydrolipoyllysine (R02570, EC 2.3.1.61). Catalysed by multifunctional 2-oxoglutarate metabolism enzyme: kgd.

This pathway is Lipoic acid metabolism - Mycobacterium simiae.
KEGG pathway msim00785
Class: Metabolism > Metabolism of cofactors and vitamins

Modules complete in this genome
- Glycine cleavage system (M00621)
- Pyruvate oxidation, pyruvate => acetyl-CoA (M00307)
- Lipoic acid biosynthesis, plants and bacteria, octanoyl-ACP => dihydrolipoyl-E2/H (M00881)
